A KEGG organism pathway
Organism: Megalobrama amblycephala (Wuchang bream) (Eukaryotes > Animals > Fishes > Cypriniformes)
Derived from the reference map by orthology, which does not show that the pathway is active here.

Reaction sequence 1:
1) Uracil <=> 5,6-Dihydrouracil. 5,6-Dihydrouracil + NADP+ <=> Uracil + NADPH + H+ (R00978, EC 1.3.1.2). Catalysed by dihydropyrimidine dehydrogenase (NADP+): dpyda.1 (125258450), dpydb (125250007).
2) 5,6-Dihydrouracil <=> 3-Ureidopropionate. 5,6-Dihydrouracil + H2O <=> 3-Ureidopropionate (R02269, EC 3.5.2.2). Catalysed by dihydropyrimidinase: dpys (125243465).
3) 3-Ureidopropionate => beta-Alanine. 3-Ureidopropionate + H2O <=> beta-Alanine + CO2 + Ammonia (R00905, EC 3.5.1.6). Catalysed by beta-ureidopropionase: upb1 (125279688).
4) New starting compound: Thymine <=> (R)-5,6-Dihydrothymine. (R)-5,6-Dihydrothymine + NADP+ <=> Thymine + NADPH + H+ (R01415, EC 1.3.1.2). Catalysed by dihydropyrimidine dehydrogenase (NADP+): dpyda.1, dpydb.
5) (R)-5,6-Dihydrothymine <=> (R)-3-Ureidoisobutyrate. (R)-5,6-Dihydrothymine + H2O <=> (R)-3-Ureidoisobutyrate (R03055, EC 3.5.2.2). Catalysed by dihydropyrimidinase: dpys.
6) (R)-3-Ureidoisobutyrate => (R)-3-Amino-2-methylpropanoate. (R)-3-Ureidoisobutyrate + H2O <=> (R)-3-Amino-2-methylpropanoate + CO2 + Ammonia (R04666, EC 3.5.1.6). Catalysed by beta-ureidopropionase: upb1.

Reaction sequence 2:
1) UDP => dUDP. dUDP + Thioredoxin disulfide + H2O <=> Thioredoxin + UDP (R02018, EC 1.17.4.1). Catalysed by ribonucleoside-diphosphate reductase subunit M1: rrm1 (125252685); ribonucleoside-diphosphate reductase subunit M2: 125277824, rrm2b (125274873).
2) dUDP <=> dUTP. ATP + dUDP <=> ADP + dUTP (R02331, EC 2.7.4.6). Catalysed by nucleoside-diphosphate kinase: nme4 (125262291), nme6 (125277751), nme3 (125279294), nme7 (125273930), 125274645, nme2a (125255083); adenylate/nucleoside-diphosphate kinase: ak9 (125278173).
3) dUTP => dUMP. dUTP + H2O <=> dUMP + Diphosphate (R02100, EC 3.6.1.23). Catalysed by dUTP diphosphatase: dut (125254096).
4) dUMP => dTMP. dUMP + 5,10-Methylenetetrahydrofolate <=> Dihydrofolate + dTMP (R02101, EC 2.1.1.45). Catalysed by thymidylate synthase: tyms (125265215).
5) dTMP => dTDP. ATP + dTMP <=> ADP + dTDP (R02094, EC 2.7.4.9). Catalysed by dTMP kinase: dtymk (125273885).
6) dTDP <=> dTTP. ATP + dTDP <=> ADP + dTTP (R02093, EC 2.7.4.6). Catalysed by nucleoside-diphosphate kinase: nme4, nme6, nme3, nme7, 125274645, nme2a; adenylate/nucleoside-diphosphate kinase: ak9.

Reaction sequence 3:
1) UMP <=> UDP. ATP + UMP <=> ADP + UDP (R00158, EC 2.7.4.14). Catalysed by UMP-CMP kinase: cmpk1 (125250947); UMP-CMP kinase 2, mitochondrial: cmpk2 (125269332).
2) UDP <=> UTP. ATP + UDP <=> ADP + UTP (R00156, EC 2.7.4.6). Catalysed by nucleoside-diphosphate kinase: nme4, nme6, nme3, nme7, 125274645, nme2a; adenylate/nucleoside-diphosphate kinase: ak9.
3) UTP => CTP. ATP + UTP + Ammonia <=> ADP + Orthophosphate + CTP (R00571, EC 6.3.4.2). Catalysed by CTP synthase: ctps1b (125242853), ctps1a (125275244). Alternatively: ATP + UTP + L-Glutamine + H2O <=> ADP + Orthophosphate + CTP + L-Glutamate (R00573, EC 6.3.4.2). Catalysed by CTP synthase: ctps1b, ctps1a.
4) CTP <=> CDP. ATP + CDP <=> ADP + CTP (R00570, EC 2.7.4.6). Catalysed by nucleoside-diphosphate kinase: nme4, nme6, nme3, nme7, 125274645, nme2a; adenylate/nucleoside-diphosphate kinase: ak9.

Reaction sequence 4:
1) ADP => dADP. dADP + Thioredoxin disulfide + H2O <=> Thioredoxin + ADP (R02017, EC 1.17.4.1). Catalysed by ribonucleoside-diphosphate reductase subunit M1: rrm1; ribonucleoside-diphosphate reductase subunit M2: 125277824, rrm2b.
2) dADP => dATP. ATP + dADP <=> ADP + dATP (R01137, EC 2.7.4.6). Catalysed by nucleoside-diphosphate kinase: nme4, nme6, nme3, nme7, 125274645, nme2a; adenylate/nucleoside-diphosphate kinase: ak9.
3) New starting compound: GDP => dGDP. dGDP + Thioredoxin disulfide + H2O <=> GDP + Thioredoxin (R02019, EC 1.17.4.1). Catalysed by ribonucleoside-diphosphate reductase subunit M1: rrm1; ribonucleoside-diphosphate reductase subunit M2: 125277824, rrm2b.
4) dGDP => dGTP. ATP + dGDP <=> ADP + dGTP (R01857, EC 2.7.4.6). Catalysed by nucleoside-diphosphate kinase: nme4, nme6, nme3, nme7, 125274645, nme2a; adenylate/nucleoside-diphosphate kinase: ak9.
5) New starting compound: CDP => dCDP. dCDP + Thioredoxin disulfide + H2O <=> Thioredoxin + CDP (R02024, EC 1.17.4.1). Catalysed by ribonucleoside-diphosphate reductase subunit M1: rrm1; ribonucleoside-diphosphate reductase subunit M2: 125277824, rrm2b.
6) dCDP <=> dCTP. ATP + dCDP <=> ADP + dCTP (R02326, EC 2.7.4.6). Catalysed by nucleoside-diphosphate kinase: nme4, nme6, nme3, nme7, 125274645, nme2a; adenylate/nucleoside-diphosphate kinase: ak9.
7) New starting compound: UDP => dUDP. Reaction R02018 (rrm1, 125277824, rrm2b), as in step 1 of reaction sequence 2.
8) dUDP <=> dUTP. Reaction R02331 (nme4, nme6, nme3, nme7, 125274645, nme2a, ak9), as in step 2 of reaction sequence 2.

Reaction sequence 5:
1) L-Glutamine => Carbamoyl phosphate. 2 ATP + L-Glutamine + HCO3- + H2O <=> 2 ADP + Orthophosphate + L-Glutamate + Carbamoyl phosphate (R00575, EC 6.3.5.5). Catalysed by carbamoyl-phosphate synthase / aspartate carbamoyltransferase / dihydroorotase: cad (125278356).
2) Carbamoyl phosphate => N-Carbamoyl-L-aspartate. Carbamoyl phosphate + L-Aspartate <=> Orthophosphate + N-Carbamoyl-L-aspartate (R01397, EC 2.1.3.2). Catalysed by carbamoyl-phosphate synthase / aspartate carbamoyltransferase / dihydroorotase: cad.
3) N-Carbamoyl-L-aspartate <=> (S)-Dihydroorotate. (S)-Dihydroorotate + H2O <=> N-Carbamoyl-L-aspartate (R01993, EC 3.5.2.3). Catalysed by carbamoyl-phosphate synthase / aspartate carbamoyltransferase / dihydroorotase: cad.
4) (S)-Dihydroorotate <=> Orotate. (S)-Dihydroorotate + Quinone <=> Orotate + Hydroquinone (R01868, EC 1.3.5.2). Catalysed by dihydroorotate dehydrogenase: dhodh (125265805).
5) Orotate + 5-Phospho-alpha-D-ribose 1-diphosphate <=> Orotidine 5'-phosphate. Orotidine 5'-phosphate + Diphosphate <=> Orotate + 5-Phospho-alpha-D-ribose 1-diphosphate (R01870, EC 2.4.2.10). Catalysed by uridine monophosphate synthetase: umps (125270053).
6) Orotidine 5'-phosphate => UMP. Orotidine 5'-phosphate <=> UMP + CO2 (R00965, EC 4.1.1.23). Catalysed by uridine monophosphate synthetase: umps.

Further reactions:
- UMP => Uridine. UMP + H2O <=> Uridine + Orthophosphate (R00963, EC 3.1.3.5). Catalysed by 5'-nucleotidase: nt5c1bb (125279010), nt5c2b (125272368), 125247727, nt5c1aa (125274866), 125255788, 125256846, nt5c1ab (125268978), nt5c2a (125276979), 125277088; 5'-nucleotidase: nt5e (125277730), 125277735.
- Uridine => UMP. ATP + Uridine <=> ADP + UMP (R00964, EC 2.7.1.48). Catalysed by uridine kinase: si:ch211-243j20.2 (125278358), uck2a (125279353), uck1 (125252753), uckl1b (125259579), uckl1a (125280604), uck2b (125250698).
- Uracil <=> Pseudouridine 5'-phosphate. Uracil + D-Ribose 5-phosphate <=> Pseudouridine 5'-phosphate + H2O (R01055, EC 4.2.1.70). Catalysed by pseudouridylate synthase / pseudouridine kinase: zgc:136858 (125246783).
- Uridine => UMP. UTP + Uridine <=> UDP + UMP (R00967). Catalysed by uridine kinase: si:ch211-243j20.2, uck2a, uck1, uckl1b, uckl1a, uck2b.
- Uridine => UMP. GTP + Uridine <=> GDP + UMP (R00968, EC 2.7.1.48). Catalysed by uridine kinase: si:ch211-243j20.2, uck2a, uck1, uckl1b, uckl1a, uck2b.
- Uridine => UMP. ITP + Uridine <=> IDP + UMP (R00970). Catalysed by uridine kinase: si:ch211-243j20.2, uck2a, uck1, uckl1b, uckl1a, uck2b.
- Uridine <=> Uracil. Uridine + Orthophosphate <=> Uracil + alpha-D-Ribose 1-phosphate (R01876, EC 2.4.2.3). Catalysed by uridine phosphorylase: upp1 (125243717), upp2 (125251124).
- Uridine => UMP. dGTP + Uridine <=> dGDP + UMP (R01880). Catalysed by uridine kinase: si:ch211-243j20.2, uck2a, uck1, uckl1b, uckl1a, uck2b.
- Uridine => UMP. dTTP + Uridine <=> dTDP + UMP (R02097). Catalysed by uridine kinase: si:ch211-243j20.2, uck2a, uck1, uckl1b, uckl1a, uck2b.
- Uridine => UMP. dCTP + Uridine <=> dCDP + UMP (R02327). Catalysed by uridine kinase: si:ch211-243j20.2, uck2a, uck1, uckl1b, uckl1a, uck2b.
- Uridine => UMP. dUTP + Uridine <=> dUDP + UMP (R02332). Catalysed by uridine kinase: si:ch211-243j20.2, uck2a, uck1, uckl1b, uckl1a, uck2b.
- UDP => UMP. UDP + H2O <=> UMP + Orthophosphate (R00155, EC 3.6.1.5, 3.6.1.6). Catalysed by apyrase: entpd3 (125244153), entpd8 (125273805), entpd1 (125255114), 125249132; ectonucleoside triphosphate diphosphohydrolase 5/6: entpd6 (125268798), entpd5a (125269015); soluble calcium-activated nucleotidase 1: cant1a (125243242), cant1b (125256135); ectonucleoside triphosphate diphosphohydrolase 4: entpd4 (125280412).
- dUMP => dUDP. ATP + dUMP <=> ADP + dUDP (R02098, EC 2.7.4.9). Catalysed by dTMP kinase: dtymk.
- dUMP => Deoxyuridine. dUMP + H2O <=> Deoxyuridine + Orthophosphate (R02102, EC 3.1.3.5, 3.1.3.89). Catalysed by 5'-nucleotidase: nt5c1bb, nt5c2b, 125247727, nt5c1aa, 125255788, 125256846, nt5c1ab, nt5c2a, 125277088; 5'-deoxynucleotidase: hddc2 (125278383); 5'-nucleotidase: nt5e, 125277735.
- Deoxyuridine => dUMP. ATP + Deoxyuridine <=> ADP + dUMP (R02099, EC 2.7.1.21). Catalysed by thymidine kinase: tk2 (125264868), tk1 (125256138).
- Deoxyuridine <=> Uracil. Deoxyuridine + Orthophosphate <=> Uracil + 2-Deoxy-D-ribose 1-phosphate (R02484, EC 2.4.2.3, 2.4.2.4). Catalysed by uridine phosphorylase: upp1, upp2; thymidine phosphorylase: 125244855.
- dTMP => Thymidine. dTMP + H2O <=> Thymidine + Orthophosphate (R01569, EC 3.1.3.5, 3.1.3.89). Catalysed by 5'-nucleotidase: nt5c1bb, nt5c2b, 125247727, nt5c1aa, 125255788, 125256846, nt5c1ab, nt5c2a, 125277088; 5'-deoxynucleotidase: hddc2; 5'-nucleotidase: nt5e, 125277735.
- Thymidine => dTMP. ATP + Thymidine <=> ADP + dTMP (R01567, EC 2.7.1.21). Catalysed by thymidine kinase: tk2, tk1.
- Thymidine <=> Thymine + 2-Deoxy-D-ribose 1-phosphate. Thymidine + Orthophosphate <=> Thymine + 2-Deoxy-D-ribose 1-phosphate (R01570, EC 2.4.2.4). Catalysed by thymidine phosphorylase: 125244855.
- dTDP => dTMP. dTDP + H2O <=> dTMP + Orthophosphate (R02092, EC 3.6.1.5). Catalysed by apyrase: entpd3, entpd8, entpd1, 125249132.
- dTTP => dTDP. dTTP + H2O <=> dTDP + Orthophosphate (R02095, EC 3.6.1.5). Catalysed by apyrase: entpd3, entpd8, entpd1, 125249132.
- dTTP => dTMP. dTTP + H2O <=> dTMP + Diphosphate (R11323, EC 3.6.1.9, 3.6.1.-). Catalysed by ectonucleotide pyrophosphatase/phosphodiesterase family member 1/3: enpp1 (125278983), 125275982; putative bifunctional nucleoside triphosphate pyrophosphatase / methyltransferase: asmtl (125270148).
- UTP => UDP. UTP + H2O <=> UDP + Orthophosphate (R00159, EC 3.6.1.5). Catalysed by apyrase: entpd3, entpd8, entpd1, 125249132.
- UTP => UMP. UTP + H2O <=> UMP + Diphosphate (R00662, EC 3.6.1.9, 3.6.1.-). Catalysed by ectonucleotide pyrophosphatase/phosphodiesterase family member 1/3: enpp1, 125275982; putative bifunctional nucleoside triphosphate pyrophosphatase / methyltransferase: asmtl.
- CTP => CMP. CTP + H2O <=> CMP + Diphosphate (R00515, EC 3.6.1.9, 3.6.1.-). Catalysed by ectonucleotide pyrophosphatase/phosphodiesterase family member 1/3: enpp1, 125275982; putative bifunctional nucleoside triphosphate pyrophosphatase / methyltransferase: asmtl.
- Cytidine => CMP. ATP + Cytidine <=> ADP + CMP (R00513, EC 2.7.1.48). Catalysed by uridine kinase: si:ch211-243j20.2, uck2a, uck1, uckl1b, uckl1a, uck2b.
- CMP => Cytidine. CMP + H2O <=> Cytidine + Orthophosphate (R00511, EC 3.1.3.5, 3.1.3.91). Catalysed by 5'-nucleotidase: nt5c1bb, nt5c2b, 125247727, nt5c1aa, 125255788, 125256846, nt5c1ab, nt5c2a, 125277088; 5'-nucleotidase: nt5e, 125277735; 7-methylguanosine nucleotidase: nt5c3a (125243293), 125278730.
- Cytidine => CMP. UTP + Cytidine <=> UDP + CMP (R00516). Catalysed by uridine kinase: si:ch211-243j20.2, uck2a, uck1, uckl1b, uckl1a, uck2b.
- CMP <=> CDP. ATP + CMP <=> ADP + CDP (R00512, EC 2.7.4.14). Catalysed by UMP-CMP kinase: cmpk1; UMP-CMP kinase 2, mitochondrial: cmpk2.
- CDP => CMP. CDP + H2O <=> CMP + Orthophosphate (R00514, EC 3.6.1.5). Catalysed by apyrase: entpd3, entpd8, entpd1, 125249132.
- dCTP => dCMP. dCTP + H2O <=> dCMP + Diphosphate (R01668, EC 3.6.1.12). Catalysed by dCTP diphosphatase: dctpp1 (125272682).
- dCMP => dUMP. dCMP + H2O <=> dUMP + Ammonia (R01663, EC 3.5.4.12). Catalysed by dCMP deaminase: dctd (125272120).
- dCMP => Deoxycytidine. dCMP + H2O <=> Deoxycytidine + Orthophosphate (R01664, EC 3.1.3.5, 3.1.3.89). Catalysed by 5'-nucleotidase: nt5c1bb, nt5c2b, 125247727, nt5c1aa, 125255788, 125256846, nt5c1ab, nt5c2a, 125277088; 5'-deoxynucleotidase: hddc2; 5'-nucleotidase: nt5e, 125277735.
- Deoxycytidine => dCMP. ATP + Deoxycytidine <=> ADP + dCMP (R01666, EC 2.7.1.74). Catalysed by deoxycitidine/deoxyadenosine/deoxyguanosine kinase: zgc:110540 (125252607), dck (125253045).
- dCMP <=> dCDP. ATP + dCMP <=> ADP + dCDP (R01665, EC 2.7.4.14). Catalysed by UMP-CMP kinase: cmpk1; UMP-CMP kinase 2, mitochondrial: cmpk2.
- 2'-Deoxy-5-hydroxymethylcytidine-5'-diphosphate => 2'-Deoxy-5-hydroxymethylcytidine-5'-triphosphate. 2'-Deoxy-5-hydroxymethylcytidine-5'-diphosphate + ATP <=> 2'-Deoxy-5-hydroxymethylcytidine-5'-triphosphate + ADP (R00139, EC 2.7.4.6). Catalysed by nucleoside-diphosphate kinase: nme4, nme6, nme3, nme7, 125274645, nme2a.
- Deoxycytidine => Deoxyuridine. Deoxycytidine + H2O <=> Deoxyuridine + Ammonia (R02485, EC 3.5.4.5). Catalysed by cytidine deaminase: zgc:103586 (125265540), cdab (125256367), 125260072, 125260609.
- Cytidine => CMP. GTP + Cytidine <=> GDP + CMP (R00517, EC 2.7.1.48). Catalysed by uridine kinase: si:ch211-243j20.2, uck2a, uck1, uckl1b, uckl1a, uck2b.
- Cytidine => CMP. dATP + Cytidine <=> dADP + CMP (R01548). Catalysed by uridine kinase: si:ch211-243j20.2, uck2a, uck1, uckl1b, uckl1a, uck2b.
- Cytidine => Uridine. Cytidine + H2O <=> Uridine + Ammonia (R01878, EC 3.5.4.5). Catalysed by cytidine deaminase: zgc:103586, cdab, 125260072, 125260609.
- Cytidine => CMP. dGTP + Cytidine <=> dGDP + CMP (R02091). Catalysed by uridine kinase: si:ch211-243j20.2, uck2a, uck1, uckl1b, uckl1a, uck2b.
- Cytidine => CMP. dCTP + Cytidine <=> dCDP + CMP (R02371). Catalysed by uridine kinase: si:ch211-243j20.2, uck2a, uck1, uckl1b, uckl1a, uck2b.
- Cytidine => CMP. dUTP + Cytidine <=> dUDP + CMP (R02372). Catalysed by uridine kinase: si:ch211-243j20.2, uck2a, uck1, uckl1b, uckl1a, uck2b.
- CTP => CDP. CTP + H2O <=> CDP + Orthophosphate (R00569, EC 3.6.1.5). Catalysed by apyrase: entpd3, entpd8, entpd1, 125249132.
- P1,P4-Bis(5'-uridyl) tetraphosphate => UTP. P1,P4-Bis(5'-uridyl) tetraphosphate + H2O <=> UTP + UMP (R00969, EC 3.6.1.17). Catalysed by bis(5'-nucleosidyl)-tetraphosphatase: nudt2 (125252162).
- Pseudouridine => Pseudouridine 5'-phosphate. ATP + Pseudouridine <=> ADP + Pseudouridine 5'-phosphate (R03315, EC 2.7.1.83). Catalysed by pseudouridylate synthase / pseudouridine kinase: zgc:136858.

Compounds on the reference map, across all species:
UDP; DNA; RNA; CMP; CTP; L-Glutamine; UTP; Urea; beta-Alanine; UMP; Uracil; CDP; 5-Phospho-alpha-D-ribose 1-diphosphate; Carbamoyl phosphate; Thymine; Thymidine; 3-Oxopropanoate; dCMP; Orotate; Uridine; (S)-Dihydroorotate; dTDP; dTMP; dUMP; Cytosine; Malonate; 5,6-Dihydrouracil; N-Carbamoyl-L-aspartate; dCTP; dTTP; dUTP; Cytidine; Deoxyuridine; 2-Deoxy-D-ribose 1-phosphate; dCDP; Barbiturate; Deoxycytidine; 3',5'-Cyclic CMP; 3-Hydroxypropanoate; Orotidine 5'-phosphate; Pseudouridine 5'-phosphate; (R)-3-Amino-2-methylpropanoate; dUDP; 3'-UMP; Carbamate; Pseudouridine; Methylmalonate; 2',3'-Cyclic CMP; 2',3'-Cyclic UMP; 5-Methylcytosine; 3-Ureidopropionate; 5-Hydroxymethyldeoxycytidylate; 5-Methylbarbiturate; 3'-CMP; P1,P4-Bis(5'-uridyl) tetraphosphate; 2'-Deoxy-5-hydroxymethylcytidine-5'-diphosphate; 2'-Deoxy-5-hydroxymethylcytidine-5'-triphosphate; 3-Oxo-3-ureidopropanoate; (Z)-3-Ureidoacrylate peracid; (Z)-3-Peroxyaminoacrylate; Aminoacrylate; Ureidoacrylate; 3-Oxo-3-ureidoisobutyrate; (R)-5,6-Dihydrothymine; (R)-3-Ureidoisobutyrate; 3',5'-Cyclic UMP

Name of this pathway: Pyrimidine metabolism - Megalobrama amblycephala (Wuchang bream)
KEGG pathway mamb00240
Class: Metabolism > Nucleotide metabolism

Modules complete in this genome:
- Pyrimidine degradation, uracil => beta-alanine, thymine => 3-aminoisobutanoate (M00046)
- Pyrimidine ribonucleotide biosynthesis, UMP => UDP/UTP,CDP/CTP (M00052)
- Deoxyribonucleotide biosynthesis, ADP/GDP/CDP/UDP => dATP/dGTP/dCTP/dUTP (M00053)
- Pyrimidine deoxyribonucleotide biosynthesis, UDP => dTTP (M00938)

Related pathways:
- Pentose phosphate pathway; Arginine biosynthesis; Alanine, aspartate and glutamate metabolism; Valine, leucine and isoleucine degradation; beta-Alanine metabolism
